Riboflavin metabolism - Pasteurella aerogenes
KEGG pathway paet00740
Organism: Pasteurella aerogenes (Prokaryotes > Bacteria > other Gammaproteobacteria > unclassified Pasteurellaceae)
Derived from the reference map by orthology, which does not show that the pathway is active here.
Class: Metabolism > Metabolism of cofactors and vitamins

Riboflavin biosynthesis, plants and bacteria, GTP => riboflavin/FMN/FAD (module M00125, complete in this genome):
(1) GTP => 2,5-Diamino-6-(5-phospho-D-ribosylamino)pyrimidin-4(3H)-one. GTP + 4 H2O <=> Formate + 2,5-Diamino-6-(5-phospho-D-ribosylamino)pyrimidin-4(3H)-one + 2 Orthophosphate (R00425, EC 3.5.4.25). Catalysed by GTP cyclohydrolase II: ribA (NCTC13378_00916).
(2) 2,5-Diamino-6-(5-phospho-D-ribosylamino)pyrimidin-4(3H)-one => 5-Amino-6-(5'-phosphoribosylamino)uracil. 2,5-Diamino-6-(5-phospho-D-ribosylamino)pyrimidin-4(3H)-one + H2O <=> 5-Amino-6-(5'-phosphoribosylamino)uracil + Ammonia (R03459, EC 3.5.4.26). Catalysed by diaminohydroxyphosphoribosylaminopyrimidine deaminase / 5-amino-6-(5-phosphoribosylamino)uracil reductase: ribD (NCTC13378_00524).
(3) 5-Amino-6-(5'-phosphoribosylamino)uracil => 5-Amino-6-(5'-phospho-D-ribitylamino)uracil. 5-Amino-6-(5'-phospho-D-ribitylamino)uracil + NADP+ <=> 5-Amino-6-(5'-phosphoribosylamino)uracil + NADPH + H+ (R03458, EC 1.1.1.193). Catalysed by diaminohydroxyphosphoribosylaminopyrimidine deaminase / 5-amino-6-(5-phosphoribosylamino)uracil reductase: ribD.
(4) 5-Amino-6-(5'-phospho-D-ribitylamino)uracil => 5-Amino-6-(1-D-ribitylamino)uracil. 5-Amino-6-(5'-phospho-D-ribitylamino)uracil + H2O <=> 5-Amino-6-(1-D-ribitylamino)uracil + Orthophosphate (R07280, EC 3.1.3.104). Catalysed by FMN hydrolase / 5-amino-6-(5-phospho-D-ribitylamino)uracil phosphatase: yigB (NCTC13378_01874).
(5) New starting compound: D-Ribulose 5-phosphate => L-3,4-Dihydroxybutan-2-one 4-phosphate. D-Ribulose 5-phosphate <=> L-3,4-Dihydroxybutan-2-one 4-phosphate + Formate (R07281, EC 4.1.99.12). Catalysed by 3,4-dihydroxy 2-butanone 4-phosphate synthase: ribB (NCTC13378_01758).
(6) 5-Amino-6-(1-D-ribitylamino)uracil + L-3,4-Dihydroxybutan-2-one 4-phosphate => 6,7-Dimethyl-8-(D-ribityl)lumazine. 5-Amino-6-(1-D-ribitylamino)uracil + L-3,4-Dihydroxybutan-2-one 4-phosphate <=> 6,7-Dimethyl-8-(D-ribityl)lumazine + 2 H2O + Orthophosphate (R04457, EC 2.5.1.78). Catalysed by 6,7-dimethyl-8-ribityllumazine synthase: ribH (NCTC13378_01044).
(7) 6,7-Dimethyl-8-(D-ribityl)lumazine => Riboflavin. 2 6,7-Dimethyl-8-(D-ribityl)lumazine <=> Riboflavin + 5-Amino-6-(1-D-ribitylamino)uracil (R00066, EC 2.5.1.9). Catalysed by riboflavin synthase: ribE (NCTC13378_00823).
(8) Riboflavin => FMN. ATP + Riboflavin <=> ADP + FMN (R00549, EC 2.7.1.26). Catalysed by riboflavin kinase / FMN adenylyltransferase: ribF (NCTC13378_00217).
(9) FMN => FAD. ATP + FMN <=> Diphosphate + FAD (R00161, EC 2.7.7.2). Catalysed by riboflavin kinase / FMN adenylyltransferase: ribF.

Further reactions:
  FMN => Riboflavin. FMN + H2O <=> Riboflavin + Orthophosphate (R00548, EC 3.1.3.102). Catalysed by FMN hydrolase / 5-amino-6-(5-phospho-D-ribitylamino)uracil phosphatase: yigB.
  Dimethylallyl phosphate + Reduced FMN => Prenylated FMNH2. Dimethylallyl phosphate + Reduced FMN <=> Prenylated FMNH2 + Orthophosphate (R11225, EC 2.5.1.129). Catalysed by flavin prenyltransferase: ubiX (NCTC13378_00688).
  Dimethylallyl diphosphate => Dimethylallyl phosphate. Dimethylallyl diphosphate + H2O <=> Dimethylallyl phosphate + Orthophosphate (R12896, EC 3.6.1.-). Catalysed by ADP-ribose diphosphatase: nudF (NCTC13378_00315); phosphatase NudJ: nudJ (NCTC13378_01825).
  Prenol => Dimethylallyl phosphate. Prenol + ATP <=> Dimethylallyl phosphate + ADP (R12897, EC 2.7.1.-). Catalysed by hydroxyethylthiazole kinase: thiM (NCTC13378_01172).

Modules complete in this genome:
  Riboflavin biosynthesis, plants and bacteria, GTP => riboflavin/FMN/FAD (M00125)
